KBase model GCF_000069225.1: Lipopolysaccharide biosynthesis
Organism: Clavibacter sepedonicus
16 reactions and 1 gene.
The model file names no subsystems; reactions are grouped by the subsystem or pathway that their identifiers have in BiGG, VMH, KEGG or MetaCyc, so a group may be only a fragment of its pathway.

reaction | equation | compartment | EC | gene rule | PMID
CTP:3-deoxy-D-manno-octulosonate cytidylyltransferase | CTP + KDO → PPi + H+ + CMP-KDO | cytosol | 2.7.7.38 | - | -
CMP-3-deoxy-D-manno-oct-2-ulosonate:(KDO)-lipid IVA 3-deoxy-D-manno-oct-2-ulosonate transferase | CMP-KDO + KDO-lipid IV(A) → CMP + H+ + kdo2-lipid iva | cytosol | 2.4.99.13 | - | -
Endotoxin Synthesis (lauroyl transferase) | kdo2-lipid iva + Dodecanoyl-ACP → Lauroyl-KDO2-lipid IV(A) + ACP | cytosol | 2.3.1.-, 2.3.1.241 | - | -
Endotoxin Synthesis (myristoyl transferase) | Lauroyl-KDO2-lipid IV(A) + Myristoyl-ACP → kdo2-lipid a + ACP | cytosol | 2.3.1.- | - | -
CMP-3-deoxy-D-manno-oct-2-ulosonate:lipid IVA 3-deoxy-D-manno-oct-2-ulosonate transferase | CMP-KDO + Lipid IV(A) → CMP + H+ + KDO-lipid IV(A) | cytosol | 2.4.99.12 | - | -
(R)-3-Hydroxytetradecanoly-[acyl-carrier-protein]:UDP-N-acetyl-glucosamine 3-O-(3-hydroxytetradecanoyl)transferase | UDP-N-acetylglucosamine + H+ + HMA → UDP-3-O-(beta-hydroxymyristoyl)-N-acetylglucosamine + ACP | cytosol | 2.3.1.129 | - | -
UDP-3-O-[(3R)-3-hydroxymyristoyl]-N-acetylglucosamine amidohydrolase | H2O + UDP-3-O-(beta-hydroxymyristoyl)-N-acetylglucosamine → Acetate + UDP-3-O-(beta-hydroxymyristoyl)-D-glucosamine | cytosol | 3.5.1.108 | - | -
(3R)-3-hydroxymyristoyl-[acyl-carrier protein]:UDP-3-O-[(3R)-3-hydroxymyristoyl]-alpha-D-glucosamine N-acetyltransferase | UDP-3-O-(beta-hydroxymyristoyl)-D-glucosamine + HMA → UDP-2,3-bis(3-hydroxytetradecanoyl)glucosamine + ACP | cytosol | 2.3.1.191 | - | -
UDP-2,3-bis[(3R)-3-hydroxymyristoyl]-alpha-D-glucosamine 2,3-bis[(3R)-3-hydroxymyristoyl]-beta-D-glucosaminyl 1-phosphate phosphohydrolase | H2O + UDP-2,3-bis(3-hydroxytetradecanoyl)glucosamine → 2 H+ + UMP + Lipid X | cytosol | 3.6.1.54 | - | -
UDP-2,3-bis(3-hydroxytetradecanoyl)glucosamine:2,3-bis-(3-hydroxytetradecanoyl)-alpha-D-glucosaminyl-1-phosphate 2,3-bis(3-hydroxytetradecanoyl)-glucosaminyltransferase | UDP-2,3-bis(3-hydroxytetradecanoyl)glucosamine + Lipid X → UDP + Lipid A disaccharide | cytosol | 2.4.1.182 | - | -
ATP:2,3,2',3'-tetrakis(3-hydroxytetradecanoyl)-D-glucosaminyl-beta-D-1,6-glucosaminyl-alpha-phosphate 4-O'-phosphotransferase | ATP + Lipid A disaccharide → ADP + H+ + Lipid IV(A) | cytosol | 2.7.1.130 | - | -
D-glycero-beta-D-manno-heptose-7-phosphate aldose-ketose-isomerase | Sedoheptulose7-phosphate → D-Glycero-D-manno-heptose7-phosphate | cytosol | 5.3.1.28 | - | -
ATP:D-glycero-beta-D-manno-heptose 7-phosphate 1-phosphotransferase | ATP + D-Glycero-D-manno-heptose7-phosphate → ADP + H+ + D-Glycero-D-manno-heptose1-7-bisphosphate | cytosol | 2.7.1.167 | - | -
D-glycero-beta-D-manno-heptose 1,7-bisphosphate 7-phosphohydrolase | H2O + D-Glycero-D-manno-heptose1-7-bisphosphate → Phosphate + D-Glycero-D-manno-heptose1-phosphate | cytosol | 3.1.3.82 | CMS_RS13105 | -
ATP:D-glycero-beta-D-manno-heptose 1-phosphate adenylyltransferase | ATP + D-Glycero-D-manno-heptose1-phosphate → PPi + ADP-D-glycero-D-manno-heptose | cytosol | 2.7.7.70 | - | -
ADP-D-glycero-D-manno-heptose 6-epimerase | ADP-D-glycero-D-manno-heptose → ADP-L-glycero-D-manno-heptose | cytosol | 5.1.3.20 | - | -